Transport in Lactobacillus ozensis DSM 23829 JCM 17196
Subsystem of EMBL GEMs Lactobacillus ozensis DSM 23829 JCM 17196, a genome-scale metabolic model of Lactobacillus ozensis DSM 23829 JCM 17196. It holds 69 reactions and 50 genes.
The model file names no subsystems; reactions are grouped by the subsystem or pathway that their identifiers have in BiGG, VMH, KEGG or MetaCyc, so a group may be only a fragment of its pathway.

- 3'-AMP [extracellular space] + H+ [extracellular space] <=> H+ [cytosol] + 3'-AMP [cytosol]. 3  AMP transport inout via proton symport, no gene assigned.
- 3'-cmp [extracellular space] + H+ [extracellular space] <=> H+ [cytosol] + 3'-cmp [cytosol]. 3  CMP transport in via proton symport, no gene assigned.
- 3'-GMP [extracellular space] + H+ [extracellular space] <=> H+ [cytosol] + 3'-GMP [cytosol]. Guanosine 3  phsophate transport inout via proton symport, no gene assigned.
- 3'-UMP [extracellular space] + H+ [extracellular space] <=> H+ [cytosol] + 3'-UMP [cytosol]. 3  UMP transport in via proton symport, no gene assigned.
- L Arabinitol [extracellular space] <=> L Arabinitol [cytosol]. L arabinitol transport via passive diffusion, no gene assigned.
- L-Asparagine [extracellular space] + H+ [extracellular space] <=> L-Asparagine [cytosol] + H+ [cytosol]. L asparagine reversible transport via proton symport, no gene assigned.
- ATP [cytosol] + Calcium [cytosol] + H2O [cytosol] => ADP [cytosol] + H+ [cytosol] + Phosphate [cytosol] + Calcium [extracellular space]. Calcium efflux  via ABC system (EC 3.6.3, 3.6.3.8), encoded by WP_056965585.1.
- ATP [cytosol] + H2O [cytosol] + Choline [extracellular space] => ADP [cytosol] + Choline [cytosol] + H+ [cytosol] + Phosphate [cytosol]. Choline transport via ABC system, encoded by WP_056966971.1 and WP_056966973.1.
- H+ [cytosol] + 2 Chloride [extracellular space] <=> 2 Chloride [cytosol] + H+ [extracellular space]. Chloride transport via proton antiport (2:1) (periplasm), no gene assigned.
- ATP [cytosol] + H2O [cytosol] + Co2+ [extracellular space] => ADP [cytosol] + Co2+ [cytosol] + H+ [cytosol] + Phosphate [cytosol]. Cobalt transport via ABC system, encoded by (WP_056965636.1 and WP_056965637.1) or (WP_054657610.1 and WP_056966170.1 and WP_056966243.1).
- Coenzyme A [extracellular space] <=> Coenzyme A [cytosol]. COAt, no gene assigned.
- ATP [cytosol] + H2O [cytosol] + L-Carnitine [extracellular space] => ADP [cytosol] + L-Carnitine [cytosol] + H+ [cytosol] + Phosphate [cytosol]. L-carnitine transport via ABC system, encoded by WP_056966971.1 and WP_056966973.1.
- H+ [extracellular space] + Diacetyl [cytosol] => H+ [cytosol] + Diacetyl [extracellular space]. Diacetyl transport out via proton antiport, no gene assigned.
- D-Alanine [extracellular space] + H+ [extracellular space] <=> D-Alanine [cytosol] + H+ [cytosol]. D-alanine transport via proton symport, encoded by WP_056966068.1 or WP_082605239.1.
- Dodecanoate (n-C12:0) [periplasm] + H+ [periplasm] => Dodecanoate (n-C12:0) [cytosol] + H+ [cytosol]. Dodecanoate transport via proton symport, no gene assigned.
- ATP [cytosol] + H2O [cytosol] + Cys-Gly [extracellular space] => ADP [cytosol] + Cys-Gly [cytosol] + H+ [cytosol] + Phosphate [cytosol]. Dipeptide transport via ABC system  cgly, encoded by WP_054658795.1 and WP_054658797.1 and WP_056966101.1 and WP_056966103.1.
- H+ [extracellular space] + D-Serine [extracellular space] <=> H+ [cytosol] + D-Serine [cytosol]. D-serine transport via proton symport, encoded by WP_056966068.1 or WP_082605239.1.
- ATP [cytosol] + H2O [cytosol] + Fe2+ [extracellular space] => ADP [cytosol] + Fe2+ [cytosol] + H+ [cytosol] + Phosphate [cytosol]. Iron (II) transport via ABC system, encoded by WP_056966297.1.
- Fe3+ [extracellular space] => Fe3+ [cytosol]. Ferric iron uptake, plasma membrane, no gene assigned.
- H+ [extracellular space] + Folate [extracellular space] <=> H+ [cytosol] + Folate [cytosol]. Folate transport via proton simport, no gene assigned.
- H+ [extracellular space] + D Gluconate [extracellular space] => H+ [cytosol] + D Gluconate [cytosol]. D gluconate transport via proton symport, no gene assigned.
- D-Gluconate [extracellular space] + H+ [extracellular space] <=> D-Gluconate [cytosol] + H+ [cytosol]. D-gluconate transport via proton symport, reversible, no gene assigned.
- ATP [cytosol] + H2O [cytosol] + L-Glutamate [extracellular space] => ADP [cytosol] + L-Glutamate [cytosol] + H+ [cytosol] + Phosphate [cytosol]. L-glutamate transport via ABC system (EC 3.6.3.21), encoded by WP_056965640.1 and WP_056965873.1.
- L-Glutamate [extracellular space] + H+ [extracellular space] <=> L-Glutamate [cytosol] + H+ [cytosol]. L glutamate transport via proton symport  reversible, encoded by WP_056966089.1.
- L-Glutamate [extracellular space] + Sodium [extracellular space] => L-Glutamate [cytosol] + Sodium [cytosol]. Na+/glutamate symport, encoded by WP_056966089.1.
- ATP [cytosol] + H2O [cytosol] + Glycine betaine [extracellular space] => ADP [cytosol] + Glycine betaine [cytosol] + H+ [cytosol] + Phosphate [cytosol]. Glycine betaine transport via ABC system, encoded by (WP_056966971.1 and WP_056966973.1) or (WP_054657303.1 and WP_054657428.1 and WP_056965518.1).
- Glycine betaine [extracellular space] + H+ [extracellular space] <=> Glycine betaine [cytosol] + H+ [cytosol]. Glycine betaine transport via proton symport, reversible, no gene assigned.
- Glycerol [extracellular space] => Glycerol [cytosol]. Glycerol transport via uniport (facilitated diffusion), encoded by WP_054658372.1.
- H+ [periplasm] + Hexadecanoate (n-C16:0) [periplasm] => H+ [cytosol] + Hexadecanoate (n-C16:0) [cytosol]. Hexadecanoate transport via proton symport, no gene assigned.
- H+ [extracellular space] + L-Histidine [extracellular space] <=> H+ [cytosol] + L-Histidine [cytosol]. L histidine reversible transport via proton symport, encoded by WP_056965505.1.
- Indole 3 acetaldehyde [cytosol] <=> Indole 3 acetaldehyde [extracellular space]. Indoleacetaldehyde transport  extracellular, no gene assigned.
- H+ [extracellular space] + L-Isoleucine [extracellular space] <=> H+ [cytosol] + L-Isoleucine [cytosol]. L isoleucine reversible transport via proton symport, encoded by WP_056965626.1.
- Potassium [extracellular space] => Potassium [cytosol]. Potassium transport via uniport (facilitated diffusion), encoded by WP_056965611.1.
- H+ [extracellular space] + L-Leucine [extracellular space] <=> H+ [cytosol] + L-Leucine [cytosol]. L leucine reversible transport via proton symport, encoded by WP_056965626.1.
- L-Lactate [cytosol] + Sodium [cytosol] + 2 H+ [extracellular space] + L-Malate [extracellular space] => 2 H+ [cytosol] + L-Malate [cytosol] + L-Lactate [extracellular space] + Sodium [extracellular space]. Malate HNa lactate antiporter, no gene assigned.
- ATP [cytosol] + H2O [cytosol] + Maltose [extracellular space] => ADP [cytosol] + H+ [cytosol] + Maltose [cytosol] + Phosphate [cytosol]. Maltose transport via ABC system (EC 3.6.3.19), no gene assigned.
- H+ [extracellular space] + D-Mannose 6-phosphate [extracellular space] <=> H+ [cytosol] + D-Mannose 6-phosphate [cytosol]. MAN6P transport inout via proton symport, no gene assigned.
- ATP [cytosol] + H2O [cytosol] + L-Methionine [extracellular space] => ADP [cytosol] + H+ [cytosol] + L-Methionine [cytosol] + Phosphate [cytosol]. L-methionine transport via ABC system, encoded by (WP_056966030.1 and WP_056967145.1 and WP_056967150.1) or (WP_056966747.1 and WP_056966749.1 and WP_056966751.1).
- ATP [cytosol] + H2O [cytosol] + L Methionine S oxide [extracellular space] => ADP [cytosol] + H+ [cytosol] + Phosphate [cytosol] + L Methionine S oxide [cytosol]. L methionine S oxide transport via ABC system, encoded by WP_056966747.1 and WP_056966749.1 and WP_056966751.1.
- ATP [cytosol] + H2O [cytosol] + L methionine R oxide [extracellular space] => ADP [cytosol] + H+ [cytosol] + Phosphate [cytosol] + L methionine R oxide [cytosol]. L methionine R oxide transport via ABC system, encoded by WP_056966747.1 and WP_056966749.1 and WP_056966751.1.
- ATP [cytosol] + H2O [cytosol] + Magnesium [extracellular space] => ADP [cytosol] + H+ [cytosol] + Magnesium [cytosol] + Phosphate [cytosol]. Magnesium transport via ABC system (EC 3.6.3.2), encoded by WP_056966668.1.
- H+ [extracellular space] + Mn2+ [extracellular space] => H+ [cytosol] + Mn2+ [cytosol]. Manganese transport in via proton symport, encoded by WP_054657891.1 or WP_054658139.1.
- ATP [cytosol] + H2O [cytosol] + Methanesulfonate [extracellular space] => ADP [cytosol] + H+ [cytosol] + Methanesulfonate [cytosol] + Phosphate [cytosol]. Methanesulfonate transport via ABC system, no gene assigned.
- Sodium [cytosol] + 2 H+ [extracellular space] => 2 H+ [cytosol] + Sodium [extracellular space]. Sodium proton antiporter (H:NA is 2), encoded by WP_054658380.1.
- H+ [periplasm] + Undecaprenyl diphosphate galactose-rhamnose-mannose-abequose-acetyl [cytosol] => H+ [cytosol] + Undecaprenyl diphosphate galactose-rhamnose-mannose-abequose-acetyl [periplasm]. O-antigen unit (O5) translocase, no gene assigned.
- Undecaprenyl diphosphate galactose-rhamnose-mannose-abequose-acetyl [periplasm] => Undecaprenyl diphosphate galactose-rhamnose-mannose-abequose-acetyl [extracellular space]. O-antigen unit (O5) translocase, no gene assigned.
- H+ [periplasm] + Octadecanoate (n-C18:0) [periplasm] => H+ [cytosol] + Octadecanoate (n-C18:0) [cytosol]. Octadecanoate transport via proton symport, no gene assigned.
- Phthiocerol dimycocerosate A (Mtb) [cytosol] => Phthiocerol dimycocerosate A (Mtb) [extracellular space]. Pdima translocase, no gene assigned.
- H+ [extracellular space] + L-Phenylalanine [extracellular space] <=> H+ [cytosol] + L-Phenylalanine [cytosol]. L phenylalanine reversible transport via proton symport, no gene assigned.
- ATP [cytosol] + H2O [cytosol] + Phosphate [extracellular space] => ADP [cytosol] + H+ [cytosol] + 2 Phosphate [cytosol]. Phosphate transport via ABC system (EC 3.6.3.27), encoded by WP_056966210.1 or (WP_054658400.1 and WP_056966204.1 and WP_056966206.1 and WP_056966208.1).
- ATP [cytosol] + H2O [cytosol] + L-Proline [extracellular space] => ADP [cytosol] + H+ [cytosol] + Phosphate [cytosol] + L-Proline [cytosol]. L-proline transport via ABC system, encoded by WP_056966971.1 and WP_056966973.1.
- ATP [cytosol] + H2O [cytosol] + D-Ribose [extracellular space] => ADP [cytosol] + H+ [cytosol] + Phosphate [cytosol] + D-Ribose [cytosol]. D-ribose transport via ABC system (EC 3.6.3.17), encoded by WP_054657495.1 and WP_056966214.1.
- H+ [extracellular space] + Riboflavin [extracellular space] => H+ [cytosol] + Riboflavin [cytosol]. Riboflavin transport in via proton symport, encoded by WP_056966877.1.
- H+ [extracellular space] + L-Serine [extracellular space] <=> H+ [cytosol] + L-Serine [cytosol]. L serine reversible transport via proton symport, encoded by WP_056966068.1 or WP_082605239.1.
- H+ [extracellular space] + Shikimate [extracellular space] <=> H+ [cytosol] + Shikimate [cytosol]. SKMt2, no gene assigned.
- H+ [extracellular space] + Sulfate [extracellular space] => H+ [cytosol] + Sulfate [cytosol]. Sulfate transport in via proton symport, no gene assigned.
- ATP [cytosol] + H2O [cytosol] + Spermidine [extracellular space] => ADP [cytosol] + H+ [cytosol] + Phosphate [cytosol] + Spermidine [cytosol]. Spermidine transport via ABC system (EC 3.6.3.31), no gene assigned.
- Sulfur [extracellular space] <=> Sulfur [cytosol]. Sulfur diffusion, spontaneous (no gene).
- Phosphoenolpyruvate [cytosol] + Trehalose [extracellular space] => Pyruvate [cytosol] + Alpha,alpha'-Trehalose 6-phosphate [cytosol]. Trehalose transport via PEP:Pyr PTS (EC 2.7.1.69), no gene assigned.
- H+ [periplasm] + Tetradecanoate (n-C14:0) [periplasm] => H+ [cytosol] + Tetradecanoate (n-C14:0) [cytosol]. Tetradecanoate transport via proton symport, no gene assigned.
- H+ [extracellular space] + L-Tyrosine [extracellular space] <=> H+ [cytosol] + L-Tyrosine [cytosol]. L tyrosine reversible transport via proton symport, no gene assigned.
- H+ [extracellular space] + Uracil [extracellular space] => H+ [cytosol] + Uracil [cytosol]. Uracil transport in via proton symport, encoded by WP_082605334.1.
- H+ [extracellular space] + Urate [extracellular space] <=> H+ [cytosol] + Urate [cytosol]. Urate permease, encoded by WP_056965499.1.
- H+ [extracellular space] + L-Valine [extracellular space] <=> H+ [cytosol] + L-Valine [cytosol]. L valine reversible transport via proton symport, encoded by WP_056965626.1.
- H+ [extracellular space] + Xanthine [extracellular space] => H+ [cytosol] + Xanthine [cytosol]. Xanthine transport in via proton symport, encoded by WP_056965499.1.
- ATP [cytosol] + H2O [cytosol] + Cu2+ [extracellular space] => ADP [cytosol] + Cu2+ [cytosol] + H+ [cytosol] + Phosphate [cytosol]. Copper transport via ABC system (EC 3.6.3.4), no gene assigned.
- ATP [cytosol] + Cu2+ [cytosol] + H2O [cytosol] => ADP [cytosol] + H+ [cytosol] + Phosphate [cytosol] + Cu2+ [extracellular space]. Copper export via ATPase (EC 3.6.3.4), encoded by WP_082605234.1.
- Zinc [cytosol] + H+ [extracellular space] + Potassium [extracellular space] => H+ [cytosol] + Potassium [cytosol] + Zinc [extracellular space]. Zinc transport out via antiport, encoded by WP_056966126.1.
- ATP [cytosol] + H2O [cytosol] + Zinc [extracellular space] => ADP [cytosol] + H+ [cytosol] + Phosphate [cytosol] + Zinc [cytosol]. Zinc transport via ABC system (EC 3.6.3.5), encoded by WP_056965618.1 and WP_056965667.1 and WP_056965672.1.